S-adenosyl-L-methionine biosynthesis in Mycobacterium simulans

Class: Amino-acid biosynthesis. Proteins placed by automatic annotation (unreviewed entries).

Sub-pathway: S-adenosyl-L-methionine from L-methionine
Step 1 of 1: methionine adenosyltransferase (EC 2.5.1.6). Genes: metK (MSIMFB_02290, A0A7Z7NAE7)
  L-methionine + ATP + H2O = S-adenosyl-L-methionine + phosphate + diphosphate [RHEA:21080]
